A KEGG organism pathway
Organism: Taylorella asinigenitalis MCE3 (Prokaryotes > Bacteria > Betaproteobacteria > Taylorella)
Projected from a reference pathway through KEGG orthologs, so not all of it need apply to this organism.

## Reactions
* UDP-N-acetyl-alpha-D-glucosamine => UDP-N-acetyl-3-(1-carboxyvinyl)-D-glucosamine. Phosphoenolpyruvate + UDP-N-acetyl-alpha-D-glucosamine <=> UDP-N-acetyl-3-(1-carboxyvinyl)-D-glucosamine + Orthophosphate (R00660, EC 2.5.1.7). Catalysed by UDP-N-acetylglucosamine 1-carboxyvinyltransferase: TASI_1450.
* UDP-N-acetyl-3-(1-carboxyvinyl)-D-glucosamine => UDP-N-acetylmuramate. UDP-N-acetylmuramate + NAD+ <=> UDP-N-acetyl-3-(1-carboxyvinyl)-D-glucosamine + NADH + H+ (R03191, EC 1.3.1.98). Catalysed by UDP-N-acetylmuramate dehydrogenase: TASI_1199.
* UDP-N-acetylmuramate => UDP-N-acetylmuramoyl-L-alanine. ATP + UDP-N-acetylmuramate + L-Alanine <=> ADP + Orthophosphate + UDP-N-acetylmuramoyl-L-alanine (R03193, EC 6.3.2.8). Catalysed by UDP-N-acetylmuramate--alanine ligase: TASI_1281.
* UDP-N-acetylmuramoyl-L-alanine => UDP-N-acetylmuramoyl-L-alanyl-D-glutamate. ATP + UDP-N-acetylmuramoyl-L-alanine + D-Glutamate <=> ADP + Orthophosphate + UDP-N-acetylmuramoyl-L-alanyl-D-glutamate (R02783, EC 6.3.2.9). Catalysed by UDP-N-acetylmuramoylalanine--D-glutamate ligase: TASI_1284.
* UDPMurNAc(oyl-L-Ala-D-gamma-Glu-L-Lys-D-Ala-D-Ala) + di-trans,poly-cis-Undecaprenyl phosphate => MurAc(oyl-L-Ala-D-gamma-Glu-L-Lys-D-Ala-D-Ala)-diphospho-undecaprenol. UDPMurNAc(oyl-L-Ala-D-gamma-Glu-L-Lys-D-Ala-D-Ala) + di-trans,poly-cis-Undecaprenyl phosphate <=> UMP + MurAc(oyl-L-Ala-D-gamma-Glu-L-Lys-D-Ala-D-Ala)-diphospho-undecaprenol (R05629, EC 2.7.8.13). Catalysed by phospho-N-acetylmuramoyl-pentapeptide-transferase: TASI_1285.
* MurAc(oyl-L-Ala-D-gamma-Glu-L-Lys-D-Ala-D-Ala)-diphospho-undecaprenol => Undecaprenyl-diphospho-N-acetylmuramoyl-(N-acetylglucosamine)-L-alanyl-gamma-D-glutamyl-L-lysyl-D-alanyl-D-alanine. MurAc(oyl-L-Ala-D-gamma-Glu-L-Lys-D-Ala-D-Ala)-diphospho-undecaprenol + UDP-N-acetyl-alpha-D-glucosamine <=> Undecaprenyl-diphospho-N-acetylmuramoyl-(N-acetylglucosamine)-L-alanyl-gamma-D-glutamyl-L-lysyl-D-alanyl-D-alanine + UDP (R05662, EC 2.4.1.227). Catalysed by UDP-N-acetylglucosamine--N-acetylmuramyl-(pentapeptide) pyrophosphoryl-undecaprenol N-acetylglucosamine transferase: TASI_1282.
* UDP-N-acetylmuramoyl-L-alanyl-D-glutamate => UDP-N-acetylmuramoyl-L-alanyl-gamma-D-glutamyl-meso-2,6-diaminopimelate. ATP + UDP-N-acetylmuramoyl-L-alanyl-D-glutamate + meso-2,6-Diaminoheptanedioate <=> ADP + Orthophosphate + UDP-N-acetylmuramoyl-L-alanyl-gamma-D-glutamyl-meso-2,6-diaminopimelate (R02788, EC 6.3.2.13). Catalysed by MurE/MurF fusion protein: TASI_1286.
* UDP-N-acetylmuramoyl-L-alanyl-gamma-D-glutamyl-meso-2,6-diaminopimelate + D-Alanyl-D-alanine => UDP-N-acetylmuramoyl-L-alanyl-D-glutamyl-6-carboxy-L-lysyl-D-alanyl-D-alanine. ATP + UDP-N-acetylmuramoyl-L-alanyl-gamma-D-glutamyl-meso-2,6-diaminopimelate + D-Alanyl-D-alanine <=> ADP + Orthophosphate + UDP-N-acetylmuramoyl-L-alanyl-D-glutamyl-6-carboxy-L-lysyl-D-alanyl-D-alanine (R04617, EC 6.3.2.10). Catalysed by MurE/MurF fusion protein: TASI_1286.
* UDP-N-acetylmuramoyl-L-alanyl-D-glutamyl-6-carboxy-L-lysyl-D-alanyl-D-alanine + di-trans,poly-cis-Undecaprenyl phosphate => Undecaprenyl-diphospho-N-acetylmuramoyl-L-alanyl-D-glutamyl-meso-2,6-diaminopimeloyl-D-alanyl-D-alanine. UDP-N-acetylmuramoyl-L-alanyl-D-glutamyl-6-carboxy-L-lysyl-D-alanyl-D-alanine + di-trans,poly-cis-Undecaprenyl phosphate <=> UMP + Undecaprenyl-diphospho-N-acetylmuramoyl-L-alanyl-D-glutamyl-meso-2,6-diaminopimeloyl-D-alanyl-D-alanine (R05630, EC 2.7.8.13). Catalysed by phospho-N-acetylmuramoyl-pentapeptide-transferase: TASI_1285.
* Undecaprenyl-diphospho-N-acetylmuramoyl-L-alanyl-D-glutamyl-meso-2,6-diaminopimeloyl-D-alanyl-D-alanine => Undecaprenyl-diphospho-N-acetylmuramoyl-(N-acetylglucosamine)-L-alanyl-D-glutamyl-meso-2,6-diaminopimeloyl-D-alanyl-D-alanine. Undecaprenyl-diphospho-N-acetylmuramoyl-L-alanyl-D-glutamyl-meso-2,6-diaminopimeloyl-D-alanyl-D-alanine + UDP-N-acetyl-alpha-D-glucosamine <=> Undecaprenyl-diphospho-N-acetylmuramoyl-(N-acetylglucosamine)-L-alanyl-D-glutamyl-meso-2,6-diaminopimeloyl-D-alanyl-D-alanine + UDP (R05032, EC 2.4.1.227). Catalysed by UDP-N-acetylglucosamine--N-acetylmuramyl-(pentapeptide) pyrophosphoryl-undecaprenol N-acetylglucosamine transferase: TASI_1282.
* UDP-N-acetyl-3-(1-carboxyvinyl)-D-glucosamine => UDP-N-acetylmuramate. UDP-N-acetylmuramate + NADP+ <=> UDP-N-acetyl-3-(1-carboxyvinyl)-D-glucosamine + NADPH + H+ (R03192, EC 1.3.1.98). Catalysed by UDP-N-acetylmuramate dehydrogenase: TASI_1199.
* D-Alanine <=> D-Alanyl-D-alanine. ATP + 2 D-Alanine <=> ADP + Orthophosphate + D-Alanyl-D-alanine (R01150, EC 6.3.2.4). Catalysed by D-alanine-D-alanine ligase: TASI_1280.
* trans,trans-Farnesyl diphosphate => di-trans,poly-cis-Undecaprenyl diphosphate. trans,trans-Farnesyl diphosphate + 8 Isopentenyl diphosphate <=> di-trans,poly-cis-Undecaprenyl diphosphate + 8 Diphosphate (R06447, EC 2.5.1.31). Catalysed by undecaprenyl diphosphate synthase: TASI_0885.
* di-trans,poly-cis-Undecaprenyl diphosphate => di-trans,poly-cis-Undecaprenyl phosphate. di-trans,poly-cis-Undecaprenyl diphosphate + H2O <=> di-trans,poly-cis-Undecaprenyl phosphate + Orthophosphate (R05627, EC 3.6.1.27). Catalysed by undecaprenyl-diphosphatase: TASI_0640; undecaprenyl-diphosphatase: TASI_0663.

## Other genes on the map
* TASI_1472: Multimodular transpeptidase-transglycosylase [K05366; EC 2.4.99.28, 3.4.16.4]
* TASI_1283: Cell division protein FtsW [K03588; EC 2.4.99.28]
* TASI_0181: Rod shape-determining protein RodA [K05837; EC 2.4.99.28]
* TASI_0180: Penicillin-binding protein 2 (PBP-2) [K05515; EC 3.4.16.4]
* TASI_1287: Cell division protein FtsI (Peptidoglycan synthetase) [K03587; EC 3.4.16.4]
* TASI_0057: D-alanyl-D-alanine carboxypeptidase [K07258; EC 3.4.16.4]

This pathway is Peptidoglycan biosynthesis - Taylorella asinigenitalis MCE3.
KEGG pathway tas00550
Class: Metabolism > Glycan biosynthesis and metabolism
